Protein lipoylation via endogenous pathway in Agromyces protaetiae

Class: Protein modification. Proteins placed by automatic annotation (unreviewed entries).

Sub-pathway: protein N(6)-(lipoyl)lysine from octanoyl-[acyl-carrier-protein]
Step 1 of 2: lipoyl(octanoyl) transferase (EC 2.3.1.181). Genes: lipB (ET445_12785, A0A4P6FDT2)
  octanoyl-[ACP] + L-lysyl-[protein] = N(6)-octanoyl-L-lysyl-[protein] + holo-[ACP] + H(+) [RHEA:17665]
Step 2 of 2: lipoyl synthase (EC 2.8.1.8). Genes: lipA (ET445_12790, A0A4P6FG93)
  [[Fe-S] cluster scaffold protein carrying a second [4Fe-4S](2+) cluster] + N(6)-octanoyl-L-lysyl-[protein] + 2 oxidized [2Fe-2S]-[ferredoxin] + 2 S-adenosyl-L-methionine + 4 H(+) = [[Fe-S] cluster scaffold protein] + N(6)-[(R)-dihydrolipoyl]-L-lysyl-[protein] + 4 Fe(3+) + 2 hydrogen sulfide + 2 5'-deoxyadenosine + 2 L-methionine + 2 reduced [2Fe-2S]-[ferredoxin] [RHEA:16585]
